FMN biosynthesis in Phreatobacter oligotrophus

Class: Cofactor biosynthesis. Proteins placed by automatic annotation (unreviewed entries).

Sub-pathway: FMN from riboflavin (ATP route)
Step 1 of 1: riboflavin kinase (EC 2.7.1.26); FAD synthase (EC 2.7.7.2). Genes: C8P69_102527 (A0A2T4ZGV8)
  riboflavin + ATP = FMN + ADP + H(+) [RHEA:14357]
  FMN + ATP + H(+) = FAD + diphosphate [RHEA:17237]
